Organism: Homo sapiens
Modification: phosphorylation
Evidence: text mining, prediction, high-throughput screens or automatic expansion of pathway diagrams; not curated as such by hand; the effect may be indirect

Proteins and sites reported downstream:
- STAT3: Tyr705 [REACH; PMID 26631279]; Ser727 [REACH; PMID 26631279]

Upstream protein: RHOC
Protein name: Rho-related GTP-binding protein RhoC